Malonyl-CoA biosynthesis in Acidithiobacillus ferrooxidans ATCC 23270

Class: Lipid metabolism. Proteins placed by automatic annotation (unreviewed entries).

Sub-pathway: malonyl-CoA from acetyl-CoA
Step 1 of 1: biotin carboxylase (EC 6.3.4.14). Genes: accC (AFE_0195, B7J3U1)
  N(6)-biotinyl-L-lysyl-[protein] + hydrogencarbonate + ATP = N(6)-carboxybiotinyl-L-lysyl-[protein] + ADP + phosphate + H(+) [RHEA:13501]
Step 1 of 1: acetyl-CoA carboxytransferase (EC 2.1.3.15). Genes: accD (AFE_2067, B7J4S7)
  N(6)-carboxybiotinyl-L-lysyl-[protein] + acetyl-CoA = N(6)-biotinyl-L-lysyl-[protein] + malonyl-CoA [RHEA:54728]
